MapMan bin: Coenzyme metabolism > pyridoxalphosphate biosynthesis
Species: Ceratophyllum demersum
Database: MapMan bin assignment (PLAZA 5.0)
Identifier: 7.7
Parent bin: Coenzyme metabolism
Child terms with annotated genes: Coenzyme metabolism > pyridoxalphosphate biosynthesis > pyridoxal 5'-phosphate synthase complex (2); Coenzyme metabolism > pyridoxalphosphate biosynthesis > salvage biosynthetic pathway (2)

Coenzyme metabolism > pyridoxalphosphate biosynthesis > pyridoxal 5'-phosphate synthase complex (2):
CDE02G2245, CDE04G1863

Coenzyme metabolism > pyridoxalphosphate biosynthesis > salvage biosynthetic pathway (2):
CDE06G0494, CDE04G3097
